UMP biosynthesis via de novo pathway in Clavibacter lycopersici

Class: Pyrimidine metabolism. Proteins placed by automatic annotation (unreviewed entries).

Sub-pathway: (S)-dihydroorotate from bicarbonate
Step 1 of 3: carbamoyl-phosphate synthase (glutamine-hydrolyzing) (EC 6.3.5.5); glutaminase (EC 3.5.1.2). Genes: carA (DZG00_12180, A0A399SZP2)
  hydrogencarbonate + L-glutamine + 2 ATP + H2O = carbamoyl phosphate + L-glutamate + 2 ADP + phosphate + 2 H(+) [RHEA:18633]
  L-glutamine + H2O = L-glutamate + NH4(+) [RHEA:15889]
Step 1 of 3: carbamoyl-phosphate synthase (glutamine-hydrolyzing) (EC 6.3.5.5); carbamoyl-phosphate synthase (ammonia) (EC 6.3.4.16). Genes: carB (DZG00_12175, A0A399T480)
  hydrogencarbonate + L-glutamine + 2 ATP + H2O = carbamoyl phosphate + L-glutamate + 2 ADP + phosphate + 2 H(+) [RHEA:18633]
  hydrogencarbonate + NH4(+) + 2 ATP = carbamoyl phosphate + 2 ADP + phosphate + 2 H(+) [RHEA:18029]
Step 2 of 3: aspartate carbamoyltransferase (EC 2.1.3.2). Genes: pyrB (DZG00_11330, A0A399T1E1)
  carbamoyl phosphate + L-aspartate = N-carbamoyl-L-aspartate + phosphate + H(+) [RHEA:20013]

Sub-pathway: orotate from (S)-dihydroorotate (quinone route)
Step 1 of 1: dihydroorotate dehydrogenase (quinone) (EC 1.3.5.2). Genes: pyrD (DZG00_01740, A0A399TAC1)
  (S)-dihydroorotate + a quinone = orotate + a quinol [RHEA:30187]

Sub-pathway: UMP from orotate
Step 1 of 2: orotate phosphoribosyltransferase (EC 2.4.2.10). Genes: pyrE (DZG00_11995, A0A399T4C4)
  orotidine 5'-phosphate + diphosphate = orotate + 5-phospho-alpha-D-ribose 1-diphosphate [RHEA:10380]
Step 2 of 2: orotidine-5'-phosphate decarboxylase (EC 4.1.1.23). Genes: pyrF (DZG00_12150, A0A399T495)
  orotidine 5'-phosphate + H(+) = UMP + CO2 [RHEA:11596]
